Organism: Cohaesibacter celericrescens. Proteins placed by automatic annotation (unreviewed entries).

Sub-pathway: 2-dehydro-3-deoxy-D-gluconate from pectin
Step 4 of 5: 5-dehydro-4-deoxy-D-glucuronate isomerase (EC 5.3.1.17). Genes: kduI (C0081_18655, A0A2N5XME8), C0081_14255 (A0A2N5XPR7)
  5-dehydro-4-deoxy-D-glucuronate = 3-deoxy-D-glycero-2,5-hexodiulosonate [RHEA:23896]

Pathway: pectin degradation (glycan metabolism) in Cohaesibacter celericrescens.
